A KEGG organism pathway
Organism: Sphingomonas qomolangmaensis (Prokaryotes > Bacteria > Alphaproteobacteria > Sphingomonas)
Projected from a reference pathway through KEGG orthologs, so not all of it need apply to this organism.

Reaction sequence 1
1) Oxaloacetate => Phosphoenolpyruvate. ATP + Oxaloacetate <=> ADP + Phosphoenolpyruvate + CO2 (R00341, EC 4.1.1.49). Catalysed by phosphoenolpyruvate carboxykinase (ATP): NMP03_04575.
2) Phosphoenolpyruvate <=> 2-Phospho-D-glycerate. 2-Phospho-D-glycerate <=> Phosphoenolpyruvate + H2O (R00658, EC 4.2.1.11). Catalysed by enolase 1/2/3: eno (NMP03_03630).
3) 2-Phospho-D-glycerate <=> 3-Phospho-D-glycerate (R01518, EC 5.4.2.11). Catalysed by 2,3-bisphosphoglycerate-dependent phosphoglycerate mutase: gpmA (NMP03_11385).
4) 3-Phospho-D-glycerate <=> 3-Phospho-D-glyceroyl phosphate. ATP + 3-Phospho-D-glycerate <=> ADP + 3-Phospho-D-glyceroyl phosphate (R01512, EC 2.7.2.3). Catalysed by phosphoglycerate kinase: NMP03_03380.
5) 3-Phospho-D-glyceroyl phosphate <=> D-Glyceraldehyde 3-phosphate. D-Glyceraldehyde 3-phosphate + Orthophosphate + NAD+ <=> 3-Phospho-D-glyceroyl phosphate + NADH + H+ (R01061, EC 1.2.1.12). Catalysed by glyceraldehyde 3-phosphate dehydrogenase (phosphorylating): gap (NMP03_03370).
6) D-Glyceraldehyde 3-phosphate <=> Glycerone phosphate (R01015, EC 5.3.1.1). Catalysed by triosephosphate isomerase (TIM): tpiA (NMP03_04970).
7) Glycerone phosphate + D-Glyceraldehyde 3-phosphate <=> D-Fructose 1,6-bisphosphate. D-Fructose 1,6-bisphosphate <=> Glycerone phosphate + D-Glyceraldehyde 3-phosphate (R01068, EC 4.1.2.13). Catalysed by fructose-bisphosphate aldolase, class I: NMP03_03390.
8) D-Fructose 1,6-bisphosphate => D-Fructose 6-phosphate. D-Fructose 1,6-bisphosphate + H2O <=> D-Fructose 6-phosphate + Orthophosphate (R00762, EC 3.1.3.11). Catalysed by fructose-1,6-bisphosphatase I: NMP03_05600; fructose-1,6-bisphosphatase II / sedoheptulose-1,7-bisphosphatase: glpX (NMP03_09885).

Reaction sequence 2
1) Pyruvate + Thiamin diphosphate => 2-(alpha-Hydroxyethyl)thiamine diphosphate. Pyruvate + Thiamin diphosphate <=> 2-(alpha-Hydroxyethyl)thiamine diphosphate + CO2 (R00014, EC 1.2.4.1). Catalysed by pyruvate dehydrogenase E1 component subunit alpha: pdhA (NMP03_03640); pyruvate dehydrogenase E1 component subunit beta: NMP03_03645.
2) 2-(alpha-Hydroxyethyl)thiamine diphosphate + Enzyme N6-(lipoyl)lysine <=> [Dihydrolipoyllysine-residue acetyltransferase] S-acetyldihydrolipoyllysine + Thiamin diphosphate (R03270, EC 1.2.4.1). Catalysed by pyruvate dehydrogenase E1 component subunit alpha: pdhA; pyruvate dehydrogenase E1 component subunit beta: NMP03_03645.
3) [Dihydrolipoyllysine-residue acetyltransferase] S-acetyldihydrolipoyllysine <=> Acetyl-CoA + Enzyme N6-(dihydrolipoyl)lysine. Acetyl-CoA + Enzyme N6-(dihydrolipoyl)lysine <=> CoA + [Dihydrolipoyllysine-residue acetyltransferase] S-acetyldihydrolipoyllysine (R02569, EC 2.3.1.12). Catalysed by pyruvate dehydrogenase E2 component (dihydrolipoyllysine-residue acetyltransferase): NMP03_01255.
Alternative to steps 1-3: Pyruvate => Acetyl-CoA. Pyruvate + CoA + NAD+ <=> Acetyl-CoA + CO2 + NADH + H+ (R00209, EC 1.2.1.104). Catalysed by pyruvate dehydrogenase E1 component subunit alpha: pdhA; pyruvate dehydrogenase E1 component subunit beta: NMP03_03645; dihydrolipoyl dehydrogenase: lpdA (NMP03_01270), lpdA (NMP03_15975); pyruvate dehydrogenase E2 component (dihydrolipoyllysine-residue acetyltransferase): NMP03_01255.
4) Enzyme N6-(dihydrolipoyl)lysine <=> Enzyme N6-(lipoyl)lysine. Enzyme N6-(dihydrolipoyl)lysine + NAD+ <=> Enzyme N6-(lipoyl)lysine + NADH + H+ (R07618, EC 1.8.1.4). Catalysed by dihydrolipoyl dehydrogenase: lpdA.

Reaction sequence 3 (genes listed for only part of it)
1) alpha-D-Glucose => alpha-D-Glucose 6-phosphate. Reaction R01786 or R02189 or R09085. No gene is listed for this step.
2) alpha-D-Glucose 6-phosphate <=> D-Fructose 6-phosphate (R13199, EC 5.3.1.9). Catalysed by glucose-6-phosphate isomerase: pgi (NMP03_14850).
3) D-Fructose 6-phosphate => D-Fructose 1,6-bisphosphate. Reaction R00756 or R05805. No gene is listed for this step.
4) D-Fructose 1,6-bisphosphate <=> Glycerone phosphate + D-Glyceraldehyde 3-phosphate. Reaction R01068 (NMP03_03390), as in step 7 of reaction sequence 1.
5) Glycerone phosphate <=> D-Glyceraldehyde 3-phosphate. Reaction R01015 (tpiA), as in step 6 of reaction sequence 1.
6) D-Glyceraldehyde 3-phosphate <=> 3-Phospho-D-glyceroyl phosphate. Reaction R01061 (gap), as in step 5 of reaction sequence 1.
7) 3-Phospho-D-glyceroyl phosphate <=> 3-Phospho-D-glycerate. Reaction R01512 (NMP03_03380), as in step 4 of reaction sequence 1.
8) 3-Phospho-D-glycerate <=> 2-Phospho-D-glycerate. Reaction R01518 (gpmA), as in step 3 of reaction sequence 1.
9) 2-Phospho-D-glycerate <=> Phosphoenolpyruvate. Reaction R00658 (eno), as in step 2 of reaction sequence 1.
10) Phosphoenolpyruvate => Pyruvate. ATP + Pyruvate <=> ADP + Phosphoenolpyruvate (R00200, EC 2.7.1.40). Catalysed by pyruvate kinase: pyk (NMP03_11355).

Further reactions
alpha-D-Glucose <=> beta-D-Glucose (R01602, EC 5.1.3.3). Catalysed by aldose 1-epimerase: NMP03_02885, NMP03_07370, NMP03_14390.
alpha-D-Glucose 6-phosphate <=> beta-D-Glucose 6-phosphate (R02739, EC 5.3.1.9). Catalysed by glucose-6-phosphate isomerase: pgi.
alpha-D-Glucose 6-phosphate <=> beta-D-Fructose 6-phosphate (R02740, EC 5.3.1.9). Catalysed by glucose-6-phosphate isomerase: pgi.
Pyruvate <=> Phosphoenolpyruvate. ATP + Pyruvate + Orthophosphate <=> AMP + Phosphoenolpyruvate + Diphosphate (R00206, EC 2.7.9.1). Catalysed by pyruvate, orthophosphate dikinase: ppdK (NMP03_09230).
Acetate => Acetyl-CoA. ATP + Acetate + CoA <=> AMP + Diphosphate + Acetyl-CoA (R00235, EC 6.2.1.1). Catalysed by acetyl-CoA synthetase: acs (NMP03_08460).
Acetaldehyde <=> Acetate. Acetaldehyde + NAD+ + H2O <=> Acetate + NADH + H+ (R00710, EC 1.2.1.3). Catalysed by aldehyde dehydrogenase (NAD+): NMP03_09505.
(S)-Lactate <=> Pyruvate. (S)-Lactate + NAD+ <=> Pyruvate + NADH + H+ (R00703, EC 1.1.1.27). Catalysed by L-lactate dehydrogenase: NMP03_04200.
Ethanol <=> Acetaldehyde. Ethanol + NADP+ <=> Acetaldehyde + NADPH + H+ (R00746, EC 1.1.1.2). Catalysed by alcohol dehydrogenase (NADP+): NMP03_09645.
Ethanol <=> Acetaldehyde. Ethanol + NAD+ <=> Acetaldehyde + NADH + H+ (R00754, EC 1.1.1.1). Catalysed by S-(hydroxymethyl)glutathione dehydrogenase / alcohol dehydrogenase: NMP03_04875, NMP03_05920.
D-Glucose 1-phosphate <=> alpha-D-Glucose 6-phosphate (R00959, EC 5.4.2.2). Catalysed by phosphoglucomutase: NMP03_14505.

Compounds on the reference map, across all species
Pyruvate; Acetyl-CoA; D-Glucose; Acetate; Oxaloacetate; Thiamin diphosphate; Phosphoenolpyruvate; Acetaldehyde; D-Fructose 6-phosphate; D-Glucose 1-phosphate; Glycerone phosphate; D-Glyceraldehyde 3-phosphate; (S)-Lactate; 3-Phospho-D-glycerate; beta-D-Glucose; 3-Phospho-D-glyceroyl phosphate; alpha-D-Glucose; D-Fructose 1,6-bisphosphate; Ethanol; 2-Phospho-D-glycerate; alpha-D-Glucose 6-phosphate; 2,3-Bisphospho-D-glycerate; beta-D-Glucose 6-phosphate; Salicin; 2-(alpha-Hydroxyethyl)thiamine diphosphate; Arbutin; Arbutin 6-phosphate; Salicin 6-phosphate; Enzyme N6-(lipoyl)lysine; Enzyme N6-(dihydrolipoyl)lysine; [Dihydrolipoyllysine-residue acetyltransferase] S-acetyldihydrolipoyllysine

Name of this pathway: Glycolysis / Gluconeogenesis - Sphingomonas qomolangmaensis
KEGG pathway sqo00010
Class: Metabolism > Carbohydrate metabolism

Glycolysis is the process of converting glucose into pyruvate and generating small amounts of ATP (energy) and NADH (reducing power). It is a central pathway that produces important precursor metabolites: six-carbon compounds of glucose-6P and fructose-6P and three-carbon compounds of glycerone-P, glyceraldehyde-3P, glycerate-3P, phosphoenolpyruvate, and pyruvate. Acetyl-CoA, another important precursor metabolite, is produced by oxidative decarboxylation of pyruvate. When the enzyme genes of this pathway are examined in completely sequenced genomes, the reaction steps of three-carbon compounds from glycerone-P to pyruvate form a conserved core module, which is found in almost all organisms and which sometimes contains operon structures in bacterial genomes. Gluconeogenesis is a synthesis pathway of glucose from noncarbohydrate precursors. It is essentially a reversal of glycolysis with minor variations of alternative paths.

Modules complete in this genome
Glycolysis, core module involving three-carbon compounds (M00002)
Gluconeogenesis, oxaloacetate => fructose-6P (M00003)
Pyruvate oxidation, pyruvate => acetyl-CoA (M00307)

Related pathways
Citrate cycle (TCA cycle); Pentose phosphate pathway; Starch and sucrose metabolism; Pyruvate metabolism; Propanoate metabolism; Carbon fixation by Calvin cycle
